Clusters of the STRING functional association network
Organism: Corchorus olitorius

(+)-Abscisic acid 8-hydroxylase activity, and Molybdopterin dehydrogenase, FAD-binding: COLO4_32653, COLO4_25331, COLO4_22238, COLO4_18550, COLO4_16749
E3 ubiquitin-protein ligase BAH1, and Protein K63-linked ubiquitination: COLO4_31472, COLO4_27166, COLO4_23359, COLO4_17358, COLO4_14628
Anthocyanin biosynthesis, and Sesquiterpenoid catabolic process: COLO4_33168, COLO4_33166, COLO4_32413, COLO4_31680, COLO4_26511, COLO4_10666, COLO4_09649
Anthocyanin-containing compound biosynthetic process, and Anthocyanin biosynthesis: COLO4_36254, COLO4_32611, COLO4_22235, COLO4_16113, COLO4_06709, COLO4_00304
Mixed, incl. RuBisCO, and Epoxide hydrolase-like: COLO4_38400, COLO4_37758, COLO4_37735, COLO4_36119, COLO4_33945, COLO4_33238, COLO4_30457, COLO4_30296, COLO4_29203, COLO4_27892, COLO4_27269, COLO4_27227, COLO4_26191, COLO4_25999, COLO4_25942, COLO4_24587, COLO4_23322, COLO4_23324, COLO4_23325, COLO4_23160, COLO4_18897, COLO4_18191, COLO4_18139, COLO4_17833, COLO4_16387, COLO4_14241, COLO4_13198, COLO4_12865, COLO4_12471, COLO4_10642, COLO4_10013, COLO4_09678, COLO4_09663, COLO4_09321, COLO4_09323, COLO4_09155, COLO4_07352, COLO4_05151, COLO4_04934, COLO4_03258, COLO4_02576, COLO4_02584, COLO4_02298, COLO4_02308, COLO4_02241, COLO4_01577, COLO4_01314, COLO4_00933, COLO4_00483, COLO4_00354, COLO4_09322
Mixed, incl. Epoxide hydrolase-like, and Alpha/beta hydrolase family: COLO4_36119, COLO4_33945, COLO4_33238, COLO4_30457, COLO4_30296, COLO4_29203, COLO4_27892, COLO4_27269, COLO4_27227, COLO4_26191, COLO4_25999, COLO4_25942, COLO4_24587, COLO4_23322, COLO4_23324, COLO4_23325, COLO4_18897, COLO4_18191, COLO4_18139, COLO4_17833, COLO4_16387, COLO4_14241, COLO4_13198, COLO4_12865, COLO4_10642, COLO4_10013, COLO4_09663, COLO4_09155, COLO4_07352, COLO4_05151, COLO4_03258, COLO4_00483
Mixed, incl. Epoxide hydrolase-like, and BCCT transporter family: COLO4_33945, COLO4_33238, COLO4_30457, COLO4_30296, COLO4_27892, COLO4_27269, COLO4_27227, COLO4_26191, COLO4_25999, COLO4_25942, COLO4_23322, COLO4_23324, COLO4_23325, COLO4_18897, COLO4_17833, COLO4_16387, COLO4_14241, COLO4_13198, COLO4_12865, COLO4_10642, COLO4_10013, COLO4_09663, COLO4_09155, COLO4_07352, COLO4_05151, COLO4_03258, COLO4_00483
Mixed, incl. Epoxide hydrolase-like, and BCCT transporter family: COLO4_33945, COLO4_33238, COLO4_30457, COLO4_30296, COLO4_27892, COLO4_27227, COLO4_26191, COLO4_25999, COLO4_25942, COLO4_23322, COLO4_23324, COLO4_23325, COLO4_17833, COLO4_14241, COLO4_13198, COLO4_12865, COLO4_10013, COLO4_09663, COLO4_09155, COLO4_07352, COLO4_03258, COLO4_00483
Mixed, incl. Biosynthesis of maresins, and Phospholipase A2 activity: COLO4_33945, COLO4_33238, COLO4_30457, COLO4_30296, COLO4_27227, COLO4_26191, COLO4_25999, COLO4_25942, COLO4_23322, COLO4_23324, COLO4_23325, COLO4_17833, COLO4_09663, COLO4_09155, COLO4_07352
Mixed, incl. RutC-like superfamily, and Isochorismatase-like: COLO4_30457, COLO4_23322, COLO4_23324, COLO4_09663, COLO4_07352
Mixed, incl. Phospholipase A2 activity, and Proline biosynthesis: COLO4_33945, COLO4_30296, COLO4_27227, COLO4_26191, COLO4_17833, COLO4_09155
BCCT transporter family, and ATP-binding cassette (ABC) transporter complex: COLO4_14241, COLO4_13198, COLO4_10013, COLO4_03258, COLO4_00483
Palmitoyl hydrolase activity, and Serine aminopeptidase, S33: COLO4_36119, COLO4_29203, COLO4_24587, COLO4_18191, COLO4_18139
RuBisCO, and Photorespiration: COLO4_38400, COLO4_37758, COLO4_37735, COLO4_12471, COLO4_09678, COLO4_09321, COLO4_09323, COLO4_02576, COLO4_02584, COLO4_02298, COLO4_02308, COLO4_02241, COLO4_01314, COLO4_00933, COLO4_00354, COLO4_09322
Photorespiration, and Ribulose-bisphosphate carboxylase activity: COLO4_37758, COLO4_37735, COLO4_12471, COLO4_09321, COLO4_09323, COLO4_02576, COLO4_02308, COLO4_01314, COLO4_00933, COLO4_00354, COLO4_09322
Photorespiration, and Ribulose bisphosphate carboxylase, large chain, active site: COLO4_37735, COLO4_12471, COLO4_09321, COLO4_02576, COLO4_00933, COLO4_09322
Anther wall tapetum development, and Sporopollenin biosynthetic process: COLO4_31670, COLO4_30199, COLO4_27547, COLO4_14282, COLO4_10983, COLO4_09500, COLO4_08370, COLO4_07733, COLO4_07777, COLO4_06278
Sporopollenin biosynthetic process, and Anther wall tapetum development: COLO4_27547, COLO4_10983, COLO4_07733, COLO4_07777, COLO4_06278
Mixed, incl. Response to freezing, and Protein EXORDIUM-like: COLO4_37224, COLO4_34859, COLO4_34853, COLO4_34307, COLO4_33661, COLO4_33669, COLO4_25748, COLO4_25751, COLO4_08670, COLO4_06439, COLO4_03924
Mixed, incl. Response to freezing, and Protein EXORDIUM-like: COLO4_37224, COLO4_34307, COLO4_25748, COLO4_25751, COLO4_06439, COLO4_03924
O-acetyltransferase activity, and Transferase family: COLO4_34859, COLO4_34853, COLO4_33661, COLO4_33669, COLO4_08670
Starch metabolic process, and Glycogen metabolic process: COLO4_33519, COLO4_33521, COLO4_33013, COLO4_31779, COLO4_31413, COLO4_29795, COLO4_27916, COLO4_26842, COLO4_26507, COLO4_26508, COLO4_26325, COLO4_26273, COLO4_26277, COLO4_26062, COLO4_25961, COLO4_25418, COLO4_23451, COLO4_21825, COLO4_21389, COLO4_21341, COLO4_19771, COLO4_19678, COLO4_19091, COLO4_18604, COLO4_17634, COLO4_17563, COLO4_16770, COLO4_16731, COLO4_16011, COLO4_15571, COLO4_14409, COLO4_14224, COLO4_14225, COLO4_13094, COLO4_13004, COLO4_12710, COLO4_12004, COLO4_11664, COLO4_11015, COLO4_10828, COLO4_09860, COLO4_09699, COLO4_09700, COLO4_09141, COLO4_08442, COLO4_07928, COLO4_07500, COLO4_07022, COLO4_06701, COLO4_05220, COLO4_00006
Mixed, incl. Glycosyl hydrolase, family 13, catalytic domain, and Carbohydrate phosphorylase: COLO4_33519, COLO4_33521, COLO4_33013, COLO4_31413, COLO4_29795, COLO4_27916, COLO4_26842, COLO4_26507, COLO4_26508, COLO4_26277, COLO4_26062, COLO4_23451, COLO4_21389, COLO4_21341, COLO4_19091, COLO4_16731, COLO4_12004, COLO4_11664, COLO4_11015, COLO4_09699, COLO4_09700, COLO4_09141, COLO4_07928, COLO4_07022, COLO4_06701, COLO4_00006
Alpha amylase, catalytic domain, and Carbohydrate phosphorylase: COLO4_33519, COLO4_33521, COLO4_33013, COLO4_31413, COLO4_29795, COLO4_27916, COLO4_26508, COLO4_26277, COLO4_26062, COLO4_23451, COLO4_21389, COLO4_19091, COLO4_12004, COLO4_11664, COLO4_11015, COLO4_09699, COLO4_09700, COLO4_09141
Alpha amylase, catalytic domain, and Phosphorylase pyridoxal-phosphate attachment site: COLO4_33519, COLO4_31413, COLO4_29795, COLO4_27916, COLO4_26508, COLO4_26062, COLO4_23451, COLO4_21389, COLO4_19091, COLO4_11015, COLO4_09699, COLO4_09141
Mixed, incl. 4-alpha-glucanotransferase, and Phosphorylase pyridoxal-phosphate attachment site: COLO4_33519, COLO4_31413, COLO4_29795, COLO4_26062, COLO4_23451, COLO4_19091, COLO4_11015
Mixed, incl. Chromatin SPT2, and Maltose catabolic process: COLO4_33521, COLO4_33013, COLO4_26277, COLO4_12004, COLO4_11664, COLO4_09700
Alpha-amylase, C-terminal beta-sheet, and Glycosyl hydrolase family 14: COLO4_26842, COLO4_26507, COLO4_16731, COLO4_07022, COLO4_06701
Starch biosynthesis, and Glycogen synthesis: COLO4_31779, COLO4_26325, COLO4_26273, COLO4_25961, COLO4_25418, COLO4_21825, COLO4_19771, COLO4_19678, COLO4_17634, COLO4_17563, COLO4_16770, COLO4_15571, COLO4_14409, COLO4_14224, COLO4_14225, COLO4_13094, COLO4_10828, COLO4_08442, COLO4_07500, COLO4_05220
Alpha-D-phosphohexomutase, alpha/beta/alpha I/II/III, and UTP--glucose-1-phosphate uridylyltransferase: COLO4_26325, COLO4_25961, COLO4_25418, COLO4_21825, COLO4_19771, COLO4_17634, COLO4_17563, COLO4_14224, COLO4_14225, COLO4_13094
UTP--glucose-1-phosphate uridylyltransferase, and Phosphoglucomutase: COLO4_25418, COLO4_21825, COLO4_19771, COLO4_14225, COLO4_13094
Bacterial/plant glycogen synthase, and Glucose-1-phosphate adenylyltransferase: COLO4_31779, COLO4_26273, COLO4_19678, COLO4_16770, COLO4_15571, COLO4_14409, COLO4_10828, COLO4_08442, COLO4_07500, COLO4_05220
Amyloplast, and Glucose-1-phosphate adenylyltransferase: COLO4_19678, COLO4_15571, COLO4_14409, COLO4_08442, COLO4_07500
HAD-superfamily hydrolase, subfamily IIB, and Sucrose synthase: COLO4_35580, COLO4_34062, COLO4_31226, COLO4_29498, COLO4_27627, COLO4_25100, COLO4_23315, COLO4_23089, COLO4_22823, COLO4_21214, COLO4_21210, COLO4_20879, COLO4_20226, COLO4_20193, COLO4_20033, COLO4_19520, COLO4_17468, COLO4_16975, COLO4_16062, COLO4_15568, COLO4_14130, COLO4_12530, COLO4_10760, COLO4_09941, COLO4_08321, COLO4_05827, COLO4_04801
Glycosyltransferase family 20, and UDP-glucuronate 4-epimerase activity: COLO4_35580, COLO4_34062, COLO4_31226, COLO4_27627, COLO4_22823, COLO4_21214, COLO4_20226, COLO4_19520, COLO4_17468, COLO4_16975, COLO4_16062, COLO4_14130, COLO4_12530, COLO4_10760, COLO4_09941, COLO4_08321, COLO4_05827, COLO4_04801
Trehalose-phosphatase, and Digestion of dietary carbohydrate: COLO4_34062, COLO4_17468, COLO4_16975, COLO4_16062, COLO4_14130, COLO4_10760, COLO4_08321
Mixed, incl. UDP-glucuronate 4-epimerase activity, and Sucrose synthase activity: COLO4_35580, COLO4_31226, COLO4_27627, COLO4_21214, COLO4_20226, COLO4_12530, COLO4_05827
Sucrose synthase, and Sucrose phosphatase-like domain: COLO4_29498, COLO4_25100, COLO4_23315, COLO4_23089, COLO4_20193, COLO4_20033, COLO4_15568
Mixed, incl. DUSP-like superfamily, and Ubiquitin Carboxyl-terminal Hydrolase-like zinc finger: COLO4_31893, COLO4_18636, COLO4_16463, COLO4_10714, COLO4_09498
Protein CbbY-like, and Haloacid dehalogenase-like hydrolase: COLO4_27272, COLO4_17119, COLO4_15996, COLO4_08431, COLO4_04553
